Pathway: Biotin metabolism - Histophilus somni 2336
KEGG pathway hsm00780
Organism: Histophilus somni 2336 (Prokaryotes > Bacteria > other Gammaproteobacteria > Histophilus)
The steps and any description are KEGG's general ones. This genome's genes are matched to them by orthology.
Class: Metabolism > Metabolism of cofactors and vitamins

Pimeloyl-ACP biosynthesis, BioC-BioH pathway, malonyl-ACP => pimeloyl-ACP (module M00572, partly present)
1) Malonyl-[acyl-carrier protein] => Malonyl-[acp] methyl ester. Reaction R09543. No gene is listed for this step.
2) Malonyl-[acp] methyl ester => 3-Ketoglutaryl-[acp] methyl ester. Malonyl-[acp] methyl ester + Malonyl-[acyl-carrier protein] <=> 3-Ketoglutaryl-[acp] methyl ester + CO2 + Acyl-carrier protein (R10115, EC 2.3.1.179, 2.3.1.41). Catalysed by 3-oxoacyl-[acyl-carrier-protein] synthase I: HSM_1990, HSM_1005; 3-oxoacyl-[acyl-carrier-protein] synthase II: HSM_1993.
3) 3-Ketoglutaryl-[acp] methyl ester => 3-Hydroxyglutaryl-[acp] methyl ester. 3-Ketoglutaryl-[acp] methyl ester + NADPH + H+ <=> 3-Hydroxyglutaryl-[acp] methyl ester + NADP+ (R10116, EC 1.1.1.100). Catalysed by 3-oxoacyl-[acyl-carrier protein] reductase: HSM_0034, HSM_1992.
4) 3-Hydroxyglutaryl-[acp] methyl ester => Enoylglutaryl-[acp] methyl ester. 3-Hydroxyglutaryl-[acp] methyl ester <=> Enoylglutaryl-[acp] methyl ester + H2O (R10117, EC 4.2.1.59). Catalysed by 3-hydroxyacyl-[acyl-carrier-protein] dehydratase: HSM_0255.
5) Enoylglutaryl-[acp] methyl ester => Glutaryl-[acp] methyl ester. Enoylglutaryl-[acp] methyl ester + NADPH + H+ <=> Glutaryl-[acp] methyl ester + NADP+ (R10118, EC 1.3.1.10). Catalysed by enoyl-[acyl-carrier protein] reductase I: HSM_1002.
6) Glutaryl-[acp] methyl ester => 3-Ketopimeloyl-[acp] methyl ester. Glutaryl-[acp] methyl ester + Malonyl-[acyl-carrier protein] <=> 3-Ketopimeloyl-[acp] methyl ester + CO2 + Acyl-carrier protein (R10119, EC 2.3.1.179, 2.3.1.41). Catalysed by 3-oxoacyl-[acyl-carrier-protein] synthase I: HSM_1990, HSM_1005; 3-oxoacyl-[acyl-carrier-protein] synthase II: HSM_1993.
7) 3-Ketopimeloyl-[acp] methyl ester => 3-Hydroxypimeloyl-[acp] methyl ester. 3-Ketopimeloyl-[acp] methyl ester + NADPH + H+ <=> 3-Hydroxypimeloyl-[acp] methyl ester + NADP+ (R10120, EC 1.1.1.100). Catalysed by 3-oxoacyl-[acyl-carrier protein] reductase: HSM_0034, HSM_1992.
8) 3-Hydroxypimeloyl-[acp] methyl ester => Enoylpimeloyl-[acp] methyl ester. 3-Hydroxypimeloyl-[acp] methyl ester <=> Enoylpimeloyl-[acp] methyl ester + H2O (R10121, EC 4.2.1.59). Catalysed by 3-hydroxyacyl-[acyl-carrier-protein] dehydratase: HSM_0255.
9) Enoylpimeloyl-[acp] methyl ester => Pimeloyl-[acyl-carrier protein] methyl ester. Enoylpimeloyl-[acp] methyl ester + NADPH + H+ <=> Pimeloyl-[acyl-carrier protein] methyl ester + NADP+ (R10122, EC 1.3.1.10). Catalysed by enoyl-[acyl-carrier protein] reductase I: HSM_1002.
10) Pimeloyl-[acyl-carrier protein] methyl ester => Pimeloyl-[acyl-carrier protein]. Reaction R09725. No gene is listed for this step.

Further reactions
* Dethiobiotin => Biotin. Dethiobiotin + Sulfur donor + 2 S-Adenosyl-L-methionine + 2 e- + 2 H+ <=> Biotin + 2 L-Methionine + 2 5'-Deoxyadenosine (R01078, EC 2.8.1.6). Catalysed by biotin synthase: HSM_1485.
* Biotin => Biotinyl-5'-AMP. ATP + Biotin <=> Diphosphate + Biotinyl-5'-AMP (R01074, EC 6.3.4.15). Catalysed by BirA family transcriptional regulator, biotin operon repressor / biotin---[acetyl-CoA-carboxylase] ligase: HSM_0744.
* Biotinyl-5'-AMP => Holo-[carboxylase]. Biotinyl-5'-AMP + Apo-[carboxylase] <=> AMP + Holo-[carboxylase] (R05145, EC 6.3.4.15). Catalysed by BirA family transcriptional regulator, biotin operon repressor / biotin---[acetyl-CoA-carboxylase] ligase: HSM_0744.
